Nicotinate and nicotinamide metabolism - Candidiatus Paracoxiella cheracis
KEGG pathway cchr00760
Organism: Candidiatus Paracoxiella cheracis (Prokaryotes > Bacteria > other Gammaproteobacteria > Paracoxiella)
Projected from a reference pathway through KEGG orthologs, so not all of it need apply to this organism.
Only part of this genome's gene assignments is listed here.
Class: Metabolism > Metabolism of cofactors and vitamins

## NAD biosynthesis, aspartate => quinolinate => NAD (module M00115, partly present)
1. L-Aspartate => Iminoaspartate. L-Aspartate + Oxygen <=> Iminoaspartate + Hydrogen peroxide (R00481, EC 1.4.3.16). Catalysed by L-aspartate oxidase: nadB (ACJMKR_09625).
2. Iminoaspartate => Quinolinate. Quinolinate + 2 H2O + Orthophosphate <=> Iminoaspartate + Glycerone phosphate (R04292, EC 2.5.1.72). Catalysed by quinolinate synthase: nadA (ACJMKR_04500).
3. Quinolinate => Nicotinate D-ribonucleotide. Nicotinate D-ribonucleotide + Diphosphate + CO2 <=> Quinolinate + 5-Phospho-alpha-D-ribose 1-diphosphate (R03348, EC 2.4.2.19). Catalysed by nicotinate-nucleotide pyrophosphorylase (carboxylating): nadC (ACJMKR_09600).
4. Nicotinate D-ribonucleotide <=> Deamino-NAD+. ATP + Nicotinate D-ribonucleotide <=> Diphosphate + Deamino-NAD+ (R03005, EC 2.7.7.18). Catalysed by nicotinate-nucleotide adenylyltransferase: nadD (ACJMKR_04310).
5. Deamino-NAD+ => NAD+. Reaction R00189 or R00257.

## Further reactions
* Succinate semialdehyde => Succinate. Succinate semialdehyde + NAD+ + H2O <=> Succinate + NADH + H+ (R00713, EC 1.2.1.16). Catalysed by succinate-semialdehyde dehydrogenase / glutarate-semialdehyde dehydrogenase: ACJMKR_06430.
* Succinate semialdehyde => Succinate. Succinate semialdehyde + NADP+ + H2O <=> Succinate + NADPH + H+ (R00714, EC 1.2.1.16, 1.2.1.79). Catalysed by succinate-semialdehyde dehydrogenase / glutarate-semialdehyde dehydrogenase: ACJMKR_06430.
* Nicotinate D-ribonucleotide => Nicotinate D-ribonucleoside. Nicotinate D-ribonucleotide + H2O <=> Nicotinate D-ribonucleoside + Orthophosphate (R03346, EC 3.1.3.5). Catalysed by 5'/3'-nucleotidase: surE (ACJMKR_02190).
* Nicotinamide D-ribonucleotide <=> NAD+. ATP + Nicotinamide D-ribonucleotide <=> Diphosphate + NAD+ (R00137, EC 2.7.7.18). Catalysed by nicotinate-nucleotide adenylyltransferase: nadD.
* Nicotinamide D-ribonucleotide <=> Nicotinamide. Nicotinamide D-ribonucleotide + Diphosphate <=> Nicotinamide + 5-Phospho-alpha-D-ribose 1-diphosphate (R01271, EC 2.4.2.12). Catalysed by nicotinamide phosphoribosyltransferase: ACJMKR_05475.
* Nicotinamide D-ribonucleotide => Nicotinamide-beta-riboside. Nicotinamide D-ribonucleotide + H2O <=> Nicotinamide-beta-riboside + Orthophosphate (R02323, EC 3.1.3.5). Catalysed by 5'/3'-nucleotidase: surE.
